Organism: Pikeienuella piscinae. Proteins placed by automatic annotation (unreviewed entries).

Sub-pathway: L-homocysteine from S-adenosyl-L-homocysteine
Step 1 of 1: adenosylhomocysteinase (EC 3.13.2.1). Genes: ahcY (G5B40_14020, A0A7L5C3N5)
  S-adenosyl-L-homocysteine + H2O = L-homocysteine + adenosine [RHEA:21708]

Pathway: L-homocysteine biosynthesis (amino-acid biosynthesis) in Pikeienuella piscinae.
